Pathway: Teichoic acid biosynthesis - Candidatus Kuenenia stuttgartensis
KEGG pathway kst00552
Organism: Candidatus Kuenenia stuttgartensis (Prokaryotes > Bacteria > Planctomycetota > Kuenenia)
Projected from a reference pathway through KEGG orthologs, so not all of it need apply to this organism.
Only part of this genome's gene assignments is listed here.
Class: Metabolism > Glycan biosynthesis and metabolism

## Reactions
* di-trans,poly-cis-Undecaprenyl diphosphate => di-trans,poly-cis-Undecaprenyl phosphate. di-trans,poly-cis-Undecaprenyl diphosphate + H2O <=> di-trans,poly-cis-Undecaprenyl phosphate + Orthophosphate (R05627, EC 3.6.1.27). Catalysed by undecaprenyl-diphosphatase: KSMBR1_2952.
